Ubiquinone and other terpenoid-quinone biosynthesis - Riemerella anatipestifer ATCC 11845 = DSM 15868
KEGG pathway rai00130
Organism: Riemerella anatipestifer ATCC 11845 = DSM 15868 (Prokaryotes > Bacteria > Bacteroidota > Riemerella)
Projected from a reference pathway through KEGG orthologs, so not all of it need apply to this organism.
Class: Metabolism > Metabolism of cofactors and vitamins

Ubiquinone (UQ), also called coenzyme Q, and plastoquinone (PQ) are electron carriers in oxidative phosphorylation and photosynthesis, respectively. The quinoid nucleus of ubiquinone is derived from the shikimate pathway; 4-hydroxybenzoate is directly formed from chorismate in bacteria, while it can be formed from either chorismate or tyrosine in yeast. The following biosynthesis of terpenoid moiety involves reactions of prenylation, decarboxylation, and three hydroxylations alternating with three methylations. The order of these reactions are somewhat different between bacteria and yeast. Phylloquinone (vitamin K1), menaquinone (vitamin K2), and tocopherol (vitamin E) are fat-soluble vitamins. Phylloquinone is a compound present in all photosynthetic plants serving as a cofactor for photosystem I-mediated electron transport. Menaquinone is an obligatory component of the electron-transfer pathway in bacteria.

Menaquinone biosynthesis, chorismate (+ polyprenyl-PP) => menaquinol (module M00116, partly present):
(1) Chorismate <=> Isochorismate (R01717, EC 5.4.4.2). Catalysed by isochorismate synthase: RA0C_1991.
(2) Isochorismate => 2-Succinyl-5-enolpyruvyl-6-hydroxy-3-cyclohexene-1-carboxylate. Isochorismate + 2-Oxoglutarate <=> 2-Succinyl-5-enolpyruvyl-6-hydroxy-3-cyclohexene-1-carboxylate + CO2 (R08165, EC 2.2.1.9). Catalysed by 2-succinyl-5-enolpyruvyl-6-hydroxy-3-cyclohexene-1-carboxylate synthase: RA0C_1353.
(3) 2-Succinyl-5-enolpyruvyl-6-hydroxy-3-cyclohexene-1-carboxylate => (1R,6R)-6-Hydroxy-2-succinylcyclohexa-2,4-diene-1-carboxylate. Reaction R08166. No gene is listed for this step.
(4) (1R,6R)-6-Hydroxy-2-succinylcyclohexa-2,4-diene-1-carboxylate => 2-Succinylbenzoate. 2-Succinylbenzoate + H2O <=> (1R,6R)-6-Hydroxy-2-succinylcyclohexa-2,4-diene-1-carboxylate (R04031, EC 4.2.1.113). Catalysed by o-succinylbenzoate synthase: RA0C_0851.
(5) 2-Succinylbenzoate => 2-Succinylbenzoyl-CoA. ATP + 2-Succinylbenzoate + CoA <=> AMP + Diphosphate + 2-Succinylbenzoyl-CoA (R04030, EC 6.2.1.26). Catalysed by o-succinylbenzoate---CoA ligase: RA0C_0936.
(6) 2-Succinylbenzoyl-CoA <=> 1,4-Dihydroxy-2-naphthoyl-CoA. 2-Succinylbenzoyl-CoA <=> 1,4-Dihydroxy-2-naphthoyl-CoA + H2O (R07263, EC 4.1.3.36). Catalysed by naphthoate synthase: RA0C_0507.
(7) 1,4-Dihydroxy-2-naphthoyl-CoA => 1,4-Dihydroxy-2-naphthoate. 1,4-Dihydroxy-2-naphthoyl-CoA + H2O <=> 1,4-Dihydroxy-2-naphthoate + CoA (R07262, EC 3.1.2.28). Catalysed by 1,4-dihydroxy-2-naphthoyl-CoA hydrolase: RA0C_1990.
(8) 1,4-Dihydroxy-2-naphthoate + all-trans-Polyprenyl diphosphate => Demethylmenaquinol. all-trans-Polyprenyl diphosphate + 1,4-Dihydroxy-2-naphthoate <=> Demethylmenaquinol + Diphosphate + CO2 (R10757, EC 2.5.1.74). Catalysed by 1,4-dihydroxy-2-naphthoate polyprenyltransferase: RA0C_0508.
(9) Demethylmenaquinol => Menaquinol. Reaction R09736. No gene is listed for this step.

Further reactions:
* 3-(4-Hydroxyphenyl)pyruvate => Homogentisate. 3-(4-Hydroxyphenyl)pyruvate + Oxygen <=> Homogentisate + CO2 (R02521, EC 1.13.11.27). Catalysed by 4-hydroxyphenylpyruvate dioxygenase: RA0C_0897.

Compounds on the reference map, across all species:
L-Tyrosine; 4-Hydroxybenzoate; p-Coumaroyl-CoA; Chorismate; Geranyl diphosphate; Geranylgeranyl diphosphate; Ubiquinol; trans-Cinnamate; Homogentisate; 4-Coumarate; Menaquinone; Isochorismate; 3-(4-Hydroxyphenyl)pyruvate; Phylloquinone; alpha-Tocopherol; gamma-Tocopherol; 2-Succinylbenzoate; 4-Hydroxybenzoyl-CoA; 2-Succinylbenzoyl-CoA; Phylloquinol; 1,4-Dihydroxy-2-naphthoate; (R)-3-(4-Hydroxyphenyl)lactate; 4-(beta-D-Glucosyloxy)benzoate; all-trans-Nonaprenyl diphosphate; Phytyl diphosphate; 2-Polyprenylphenol; (1R,6R)-6-Hydroxy-2-succinylcyclohexa-2,4-diene-1-carboxylate; Menaquinol; all-trans-Polyprenyl diphosphate; 4-Hydroxy-3-polyprenylbenzoate; Vitamin K1 epoxide; Spirodilactone; Geranylhydroquinone; 2-Phytyl-1,4-naphthoquinone; delta-Tocopherol; beta-Tocopherol; alpha-Tocotrienol; beta-Tocotrienol; gamma-Tocotrienol; delta-Tocotrienol; 1,4-Dihydroxy-2-naphthoyl-CoA; 2-Methyl-6-phytylquinol; 2,3-Dimethyl-5-phytylquinol; 2-Succinyl-5-enolpyruvyl-6-hydroxy-3-cyclohexene-1-carboxylate; Plastoquinol-9; Futalosine; Dehypoxanthine futalosine; Cyclic dehypoxanthine futalosine; 1,4-Dihydroxy-6-naphthoate; Shikonin; 2-Polyprenyl-6-hydroxyphenol; 2-Polyprenyl-6-methoxyphenol; 3,4-Dihydroxy-5-polyprenylbenzoate; 3-Methoxy-4-hydroxy-5-polyprenylbenzoate; 2-Methyl-6-solanyl-1,4-benzoquinol; Geranyl-hydroxybenzoate; 3''-Hydroxy-geranylhydroquinone; Deoxyshikonin; Dihydroechinofuran; Dihydroshikonofuran; Demethylmenaquinol; 2-Methoxy-6-all-trans-polyprenyl-1,4-benzoquinol; 5-Methoxy-2-methyl-3-(all-trans-polyprenyl)benzene-1,4-diol; 2,3-Epoxymenaquinone; 6-Geranylgeranyl-2-methylbenzene-1,4-diol; 6-Geranylgeranyl-2,3-dimethylbenzene-1,4-diol; 3-[(1-Carboxyvinyl)oxy]benzoate; 6-Amino-6-deoxyfutalosine; Demethylphylloquinol; 3-Demethylubiquinol; 2-Carboxy-1,4-naphthoquinone

Related pathways:
* Oxidative phosphorylation; Phenylalanine, tyrosine and tryptophan biosynthesis; Terpenoid backbone biosynthesis
